# Lipid metabolism > fatty acid metabolism > fatty acid degradation > auxiliary degradation activities > acyl-CoA thioesterase

Organism: Beta vulgaris subsp. vulgaris
Source: MapMan bin assignment (MapMan store resource 534)

Genes assigned to this bin (2):
- bv6_141470_hedx
- bv9_211740_ysmc

Identifier: 5.1.9.5.4
Parent bin: Lipid metabolism > fatty acid metabolism > fatty acid degradation > auxiliary degradation activities
